Cellulose degradation in Penicillium ucsense

Class: Glycan metabolism. Proteins placed by automatic annotation (unreviewed entries).

Other members. Genes: PECM_007417 (A0A8J8W0F3), PECM_000560 (A0A8J8W0K7), PECM_006421 (A0A8J8W122), PECM_007582 (A0A8J8W7Q3), PECM_007134 (A0A8J8WH06), PECM_006691 (A0A8J8WHY8), PECM_001151 (A0A8J8WLV5)
